Path2Models BMID000000142009: Amino sugar and nucleotide sugar metabolism
Organism: Aeropyrum pernix (strain ATCC 700893 / DSM 11879 / JCM 9820 / NBRC 100138 / K1)
13 reactions and 12 genes.
The model assigns no subsystems; reactions are grouped by the KEGG pathway of their KEGG reaction, so a group may be only a fragment of its pathway. Arrows are two-way because the pipeline did not curate directions.

- beta-D-fructofuranose 6-phosphate(2-) ⇌ alpha-D-glucose 6-phosphate(2-) in the intracellular. alpha-D-Glucose 6-phosphate ketol-isomerase (EC 5.3.1.9), encoded by APE_0768_1 or MetaCyc_GJD6_558_MONOMER.
- alpha-D-glucose 6-phosphate(2-) ⇌ alpha-D-glucose 1-phosphate(2-) in the intracellular. alpha-D-Glucose 1-phosphate 1,6-phosphomutase (EC 5.4.2.10, 5.4.2.2, 5.4.2.5, 5.4.2.6, 5.4.2.8), encoded by APE_0317_1.
- H(+) + alpha-D-glucose 6-phosphate(2-) + ADP ⇌ ATP + alpha-D-glucose in the intracellular. ATP:alpha-D-glucose 6-phosphotransferase (EC 2.7.1.1, 2.7.1.2), encoded by APE_2091_1.
- an oligophosphate + alpha-D-glucose ⇌ an oligophosphate + alpha-D-glucose 6-phosphate(2-) in the intracellular. Polyphosphate:D-glucose 6-phosphotransferase (EC 2.7.1.63), encoded by APE_2091_1.
- beta-D-fructofuranose 6-phosphate(2-) ⇌ D-mannopyranose 6-phosphate(2-) in the intracellular. D-mannose-6-phosphate aldose-ketose-isomerase (EC 5.3.1.8), encoded by APE_0768_1.
- alpha-D-mannose 1-phosphate(2-) ⇌ D-mannopyranose 6-phosphate(2-) in the intracellular. D-mannose 6-phosphate 1,6-phosphomutase (EC 5.4.2.8), encoded by APE_0317_1 or APE_2433_1.
- H(+) + GTP + alpha-D-mannose 1-phosphate(2-) ⇌ diphosphate(3-) + GDP-alpha-D-mannose in the intracellular. GTP:alpha-D-mannose-1-phosphate guanylyltransferase (EC 2.7.7.13), encoded by APE_0255_1.
- H(+) + GDP-alpha-D-mannose + phosphate ⇌ H(+) + GDP(2-) + alpha-D-mannose 1-phosphate(2-) in the intracellular. GDP:D-mannose-1-phosphate guanylyltransferase (EC 2.7.7.22), encoded by APE_0255_1.
- H(+) + diphosphate(3-) + UDP-N-acetyl-alpha-D-glucosamine(2-) ⇌ H(+) + UTP (3-) + N-acetyl-alpha-D-glucosamine 1-phosphate(2-) in the intracellular. UTP:N-acetyl-alpha-D-glucosamine-1-phosphate uridylyltransferase (EC 2.7.7.23), encoded by APE_1202_1.
- H(+) + CoA + N-acetyl-alpha-D-glucosamine 1-phosphate(2-) ⇌ acetyl-CoA(4-) + alpha-D-glucosamine 1-phosphate(1-) in the intracellular. Acetyl-CoA:D-glucosamine-1-phosphate N-acetyltransferase (EC 2.3.1.157), encoded by APE_1202_1.
- H(+) + diphosphate(3-) + UDP-L-arabinose(2-) ⇌ H(+) + UTP (3-) + beta-L-arabinose 1-phosphate(2-) in the intracellular. UTP:beta-L-arabinose-1-phosphate uridylyltransferase (EC 2.7.7.37, 2.7.7.64), encoded by MetaCyc_GJD6_183_MONOMER or MetaCyc_GJD6_1546_MONOMER.
- L-glutamine zwitterion + beta-D-fructofuranose 6-phosphate(2-) ⇌ 2-ammonio-2-deoxy-D-glucopyranose 6-phosphate(1-) + L-glutamate in the intracellular. L-glutamine:D-fructose-6-phosphate isomerase (deaminating) (EC 2.6.1.16), encoded by APE_1205_1 or APE_1782_1 or MetaCyc_GJD6_829_MONOMER.
- H2O + 2-ammonio-2-deoxy-D-glucopyranose 6-phosphate(1-) ⇌ NH4(+) + beta-D-fructofuranose 6-phosphate(2-) in the intracellular. D-glucosamine-6-phosphate aminohydrolase (ketol isomerizing) (EC 3.5.99.6), encoded by APE_1782_1 or APE_1205_1.

Genes: APE_0768_1, MetaCyc_GJD6_558_MONOMER, APE_0317_1, APE_2091_1, APE_2433_1, APE_0255_1, APE_1205_1, APE_1782_1, MetaCyc_GJD6_829_MONOMER, APE_1202_1, MetaCyc_GJD6_183_MONOMER, MetaCyc_GJD6_1546_MONOMER